Protein biosynthesis > translation initiation > Pre-Initiation Complex (PIC) module > eIF3 mRNA-to-PIC binding complex > component eIF3h
Arabidopsis thaliana, MapMan bin assignment (PLAZA 5.0)

Identifier: 17.4.1.3.8
Parent bin: Protein biosynthesis > translation initiation > Pre-Initiation Complex (PIC) module > eIF3 mRNA-to-PIC binding complex

Genes assigned to this bin (1):
- TIF3H1 (translation initiation factor 3 subunit H1)
